Regulon: AALP_AA6G126700 targets
Species: Arabis alpina
Database: PlantRegMap
Method: promoter motif matches that lie in conserved elements or pass the FunTFBS conservation filter

Targets with a functional binding site (FunTFBS) (35):
AALP_AA1G047100 AALP_AA1G088400 AALP_AA1G224500 AALP_AA1G271100 AALP_AA2G007400 AALP_AA2G036600 AALP_AA2G152200 AALP_AA2G166400 AALP_AA2G179300 AALP_AA3G202800 AALP_AA4G200900 AALP_AA4G229000 AALP_AA4G236000 AALP_AA4G236100 AALP_AA5G039400 AALP_AA5G093900 AALP_AA5G193800 AALP_AA5G267000 AALP_AA5G282300 AALP_AA6G049100 AALP_AA6G052100 AALP_AA6G322000 AALP_AA7G169600 AALP_AA8G038000 AALP_AA8G076000
AALP_AA8G156000 AALP_AA8G183200 AALP_AA8G198200 AALP_AA8G223800 AALP_AA8G250300 AALP_AA8G257000 AALP_AA8G294500 AALP_AA8G321600 AALP_AA8G425400 AALP_AAs42556U000500

Targets with a motif in a conserved element (125):
AALP_AA8G207400, AALP_AA6G035100, AALP_AA1G193600, AALP_AA5G109400, AALP_AA8G472500, AALP_AA2G194200, AALP_AA4G269300, AALP_AA1G084100, AALP_AA3G147100, AALP_AA8G472600, AALP_AA7G011500, AALP_AA3G186600, AALP_AA8G262700, AALP_AA3G169400, AALP_AA6G271100, AALP_AA7G157300, AALP_AA3G374500, AALP_AA3G371900, AALP_AA4G216500, AALP_AA6G129800, AALP_AA5G222800, AALP_AA1G103000, AALP_AA2G224000, AALP_AA8G454600, AALP_AA8G340600,
AALP_AA7G121900, AALP_AA6G061500, AALP_AA3G101600, AALP_AA8G225800, AALP_AA8G102700, AALP_AA7G149700, AALP_AA3G150800, AALP_AA3G060600, AALP_AA1G024600, AALP_AA6G192200, AALP_AA8G454500, AALP_AA6G085900, AALP_AA6G290300, AALP_AA3G087900, AALP_AA7G137400, AALP_AA8G291200, AALP_AA1G252300, AALP_AA1G171400, AALP_AA2G158600, AALP_AA6G272600, AALP_AA1G012900, AALP_AA8G124700, AALP_AA3G039800, AALP_AA8G415300, AALP_AA6G166700,
AALP_AA1G196200, AALP_AA5G142600, AALP_AA4G033700, AALP_AA8G290500, AALP_AA8G340500, AALP_AA8G207500, AALP_AA3G150700, AALP_AA6G155800, AALP_AA6G263700, AALP_AA5G138800, AALP_AA3G368800, AALP_AA3G165200, AALP_AA6G231100, AALP_AA1G158200, AALP_AA1G284700, AALP_AA4G253800, AALP_AA3G001100, AALP_AA8G335400, AALP_AA8G303600, AALP_AA4G080700, AALP_AA8G394400, AALP_AA3G226200, AALP_AA1G242200, AALP_AA8G087600, AALP_AA4G071100,
AALP_AA1G092200, AALP_AA8G153400, AALP_AA5G203600, AALP_AA7G216600, AALP_AA6G103900, AALP_AA8G142600, AALP_AA7G149600, AALP_AA4G214700, AALP_AA3G011700, AALP_AA4G193700, AALP_AA8G202900, AALP_AA4G232000, AALP_AA1G158100, AALP_AA6G001300, AALP_AA8G205800, AALP_AAs65529U000400, AALP_AA5G059800, AALP_AA1G172100, AALP_AA5G221300, AALP_AA1G172000, AALP_AA7G212500, AALP_AA8G276000, AALP_AA3G009700, AALP_AA4G193600, AALP_AA2G223900,
AALP_AA1G156800, AALP_AA7G271900, AALP_AA8G069200, AALP_AA2G200100, AALP_AA6G354300, AALP_AA7G201200, AALP_AA2G194100, AALP_AA1G086300, AALP_AA5G072500, AALP_AA3G222100, AALP_AA8G397700, AALP_AA7G062900, AALP_AA6G197600, AALP_AA7G259100, AALP_AA2G051600, AALP_AA8G126300, AALP_AA8G202800, AALP_AA7G092400, AALP_AA6G031900, AALP_AA8G465000, AALP_AA8G202300, AALP_AA8G036000, AALP_AA1G187000, AALP_AA5G249900, AALP_AA6G190300
